Pathway: Two-component system - Clavibacter seminis
KEGG pathway csei02020
Organism: Clavibacter seminis (Prokaryotes > Bacteria > Actinomycetota > Clavibacter)
Genes are placed on KEGG's reference pathway by orthology. The organism may not use every step.
Only part of this genome's gene assignments is listed here.
Class: Environmental Information Processing > Signal transduction

Genes:
cydB (KYT88_07995): cytochrome bd ubiquinol oxidase subunit II [K00426; EC 7.1.1.7]
kdpA (KYT88_14360): potassium-transporting ATPase potassium-binding subunit [K01546]
kdpB (KYT88_14365): potassium-transporting ATPase ATP-binding subunit [K01547; EC 7.2.2.6]
kdpC (KYT88_14370): potassium-transporting ATPase KdpC subunit [K01548]
KYT88_08480: glutamine synthetase family protein [K01915; EC 6.3.1.2]
glnA (KYT88_08490): (GenBank) type I glutamate--ammonia ligase [K01915; EC 6.3.1.2]
dnaA (KYT88_00005): (GenBank) chromosomal replication initiator protein DnaA [K02313]
KYT88_05445: HAMP domain-containing histidine kinase [K07654; EC 2.7.13.3]
